Gut microbiome atlas model msp_1727: Glycine, serine and threonine metabolism
Organism: unclassified Alistipes (metagenomic species pangenome msp_1727)
20 reactions.
The model file names no subsystems; reactions are grouped by the subsystem or pathway that their identifiers have in BiGG, VMH, KEGG or MetaCyc, so a group may be only a fragment of its pathway.

- CoA + L-2-Amino-acetoacetate -> Acetyl-CoA + Glycine in the cytosol. Succinyl-CoA:glycine C-succinyl-transferase(decarboxylating) (EC 2.3.1.29, 2.3.1.37), no gene assigned.
- Glyoxalate + L-Serine <-> Glycine + Hydroxypyruvate in the cytosol. L-Serine:glyoxylate aminotransferase (EC 2.6.1.45), no gene assigned.
- H2O + Glycine + 5-10-Methylenetetrahydrofolate <-> L-Serine + Tetrahydrofolate in the cytosol. 5,10-Methylenetetrahydrofolate:glycine hydroxymethyltransferase (EC 2.1.2.1), no gene assigned.
- L-Serine -> NH3 + Pyruvate in the cytosol. L-serine ammonia-lyase (EC 4.2.1.13, 4.3.1.15, 4.3.1.17, 4.3.1.19), no gene assigned.
- Pyruvate + L-Serine <-> L-Alanine + Hydroxypyruvate in the cytosol. L-Serine:pyruvate aminotransferase (EC 2.6.1.51), no gene assigned.
- L-Serine + Indoleglycerol phosphate -> H2O + L-Tryptophan + Glyceraldehyde3-phosphate in the cytosol. L-Serine hydro-lyase (adding indoleglycerol-phosphate) (EC 4.2.1.20), no gene assigned.
- L-Serine + CDP-diacylglycerol -> CMP + H+ + ps_BS in the cytosol. CDPdiacylglycerol:L-serine 3-O-phosphatidyltransferase (EC 2.7.8.8), no gene assigned.
- Tetrahydrofolate + S-Aminomethyldihydrolipoylprotein <-> NH3 + 5-10-Methylenetetrahydrofolate + Dihydrolipolprotein in the cytosol. S-aminomethyldihydrolipoylprotein:(6S)-tetrahydrofolate (EC 2.1.2.10), no gene assigned.
- NAD + Dihydrolipolprotein <-> NADH + H+ + Lipoylprotein in the cytosol. dihydrolipoylprotein:NAD+ oxidoreductase (EC 1.8.1.4), no gene assigned.
- Glycine + H+ + Lipoylprotein -> CO2 + S-Aminomethyldihydrolipoylprotein in the cytosol. glycine:lipoylprotein oxidoreductase (decarboxylating and (EC 1.4.4.2), no gene assigned.
- ATP + L-Aspartate + H+ <-> ADP + 4-Phospho-L-aspartate in the cytosol. ATP:L-aspartate 4-phosphotransferase (EC 2.7.2.4), no gene assigned.
- NADP + Phosphate + L-Aspartate4-semialdehyde <-> NADPH + 4-Phospho-L-aspartate in the cytosol. L-Aspartate-4-semialdehyde:NADP+ oxidoreductase (phosphorylating) (EC 1.2.1.11), no gene assigned.
- H2O + phosphoserine -> Phosphate + L-Serine + H+ in the cytosol. L-O-Phosphoserine phosphohydrolase (EC 3.1.3.3), no gene assigned.
- NADH + H+ + L-2-Amino-acetoacetate -> NAD + L-Threonine in the cytosol. L-Threonine:NAD+ oxidoreductase (EC 1.1.1.103), no gene assigned.
- H2O + O-Phospho-L-homoserine -> Phosphate + H+ + L-Threonine in the cytosol. O-Phospho-L-homoserine phospho-lyase (adding water) (EC 4.2.3.1, 4.2.99.2), no gene assigned.
- NADH + H+ + L-Aspartate4-semialdehyde -> NAD + L-Homoserine in the cytosol. L-Homoserine:NAD+ oxidoreductase (EC 1.1.1.3), no gene assigned.
- NADPH + H+ + L-Aspartate4-semialdehyde -> NADP + L-Homoserine in the cytosol. L-Homoserine:NADP+ oxidoreductase (EC 1.1.1.3), no gene assigned.
- 2-Oxoglutarate + phosphoserine <-> L-Glutamate + 3-Phosphonooxypyruvate in the cytosol. 3-Phosphoserine:2-oxoglutarate aminotransferase (EC 2.6.1.52), no gene assigned.
- NADH + H+ + 3-Phosphonooxypyruvate -> NAD + 3-Phosphoglycerate in the cytosol. 3-Phospho-D-glycerate:NAD+ 2-oxidoreductase (EC 1.1.1.95), no gene assigned.
- H+ + L-2,4-Diaminobutyrate -> CO2 + 1,3-Propanediamine in the cytosol. L-2,4-diaminobutanoate carboxy-lyase (EC 4.1.1.86), no gene assigned.